16bestgem Nannochloropsis gaditana: starch biosynthesis
Organism: Microchloropsis gaditana
5 reactions and 8 genes.

reaction | equation | compartment | EC | gene rule | PMID
PGLUCISOM-RXN: glucose-6-phosphate isomerase | α-D-glucose 6-phosphate <=> β-D-fructofuranose 6-phosphate | cytosol | - | (Naga_100003g157) or (Naga_100305g6) or (Naga_100003g157 and Naga_100305g6) | -
PHOSPHOGLUCMUT-RXN: phosphoglucomutase | α-D-glucopyranose 1-phosphate <=> D-glucopyranose 6-phosphate | cytosol | - | (Naga_100135g4) or (Naga_100150g10) or (Naga_100065g10) or (Naga_100162g9) | -
RXN-14372 | α-amylose => amylopectin | cytosol | - | Naga_100131g16 | -
GLYCOGENSYN-RXN: ADP-glucose:1,4-alpha-D-glucan 4-alpha-D-glucosyltransferase | ADP-α-D-glucose + a (1→4)-α-D-glucan <=> ADP + a (1→4)-α-D-glucan | cytosol | - | Naga_100088g6 | -
RXN-14371 | a (1→4)-α-D-glucan => a (1,6)-α-D-glucosyl-(1,4)-α-glucan | cytosol | - | Naga_100131g16 | -